A KEGG organism pathway
Organism: Pseudomonas xanthosomatis (Prokaryotes > Bacteria > other Gammaproteobacteria > Pseudomonas)
Derived from the reference map by orthology, which does not show that the pathway is active here.

## Reaction sequence 1
(1) beta-D-Glucose 6-phosphate => D-Glucono-1,5-lactone 6-phosphate. beta-D-Glucose 6-phosphate + NADP+ <=> D-Glucono-1,5-lactone 6-phosphate + NADPH + H+ (R02736, EC 1.1.1.363, 1.1.1.49). Catalysed by glucose-6-phosphate 1-dehydrogenase: zwf (KSS93_12780), zwf (KSS93_24155), zwf (KSS93_02230). Alternatively: beta-D-Glucose 6-phosphate + NAD+ <=> D-Glucono-1,5-lactone 6-phosphate + NADH + H+ (R10907, EC 1.1.1.363). Catalysed by glucose-6-phosphate 1-dehydrogenase: zwf.
(2) D-Glucono-1,5-lactone 6-phosphate => 6-Phospho-D-gluconate. D-Glucono-1,5-lactone 6-phosphate + H2O <=> 6-Phospho-D-gluconate (R02035, EC 3.1.1.31). Catalysed by 6-phosphogluconolactonase: pgl (KSS93_24150).
(3) 6-Phospho-D-gluconate => D-Ribulose 5-phosphate. 6-Phospho-D-gluconate + NADP+ <=> D-Ribulose 5-phosphate + CO2 + NADPH + H+ (R01528, EC 1.1.1.44). Catalysed by 6-phosphogluconate dehydrogenase: gnd (KSS93_12775). Alternatively: 6-Phospho-D-gluconate + NAD+ <=> D-Ribulose 5-phosphate + CO2 + NADH + H+ (R10221, EC 1.1.1.343). Catalysed by 6-phosphogluconate dehydrogenase: gnd.
(4) D-Ribulose 5-phosphate <=> D-Xylulose 5-phosphate (R01529, EC 5.1.3.1). Catalysed by ribulose-phosphate 3-epimerase: rpe (KSS93_05495).
(5) From the product of step 3: D-Ribulose 5-phosphate <=> D-Ribose 5-phosphate. D-Ribose 5-phosphate <=> D-Ribulose 5-phosphate (R01056, EC 5.3.1.6). Catalysed by ribose 5-phosphate isomerase A: rpiA (KSS93_00730).
(6) D-Ribose 5-phosphate + D-Xylulose 5-phosphate <=> Sedoheptulose 7-phosphate + D-Glyceraldehyde 3-phosphate. Sedoheptulose 7-phosphate + D-Glyceraldehyde 3-phosphate <=> D-Ribose 5-phosphate + D-Xylulose 5-phosphate (R01641, EC 2.2.1.1). Catalysed by transketolase: KSS93_14930, KSS93_14935, tkt (KSS93_04280).
(7) Sedoheptulose 7-phosphate + D-Glyceraldehyde 3-phosphate <=> D-Erythrose 4-phosphate + D-Fructose 6-phosphate (R08575, EC 2.2.1.2). Catalysed by transaldolase: tal (KSS93_12030).
(8) D-Erythrose 4-phosphate + D-Xylulose 5-phosphate <=> D-Fructose 6-phosphate + D-Glyceraldehyde 3-phosphate. D-Fructose 6-phosphate + D-Glyceraldehyde 3-phosphate <=> D-Erythrose 4-phosphate + D-Xylulose 5-phosphate (R01067, EC 2.2.1.1). Catalysed by transketolase: KSS93_14930, KSS93_14935, tkt.
(9) D-Fructose 6-phosphate <=> alpha-D-Glucose 6-phosphate. alpha-D-Glucose 6-phosphate <=> D-Fructose 6-phosphate (R13199, EC 5.3.1.9). Catalysed by glucose-6-phosphate isomerase: pgi (KSS93_07015).
(10) alpha-D-Glucose 6-phosphate <=> beta-D-Glucose 6-phosphate (R02739, EC 5.3.1.9). Catalysed by glucose-6-phosphate isomerase: pgi.

## Reaction sequence 2
(1) beta-D-Glucose 6-phosphate => D-Glucono-1,5-lactone 6-phosphate. Reaction R02736 (zwf), as in step 1 of reaction sequence 1.
(2) D-Glucono-1,5-lactone 6-phosphate => 6-Phospho-D-gluconate. Reaction R02035 (pgl), as in step 2 of reaction sequence 1.
(3) 6-Phospho-D-gluconate => 2-Dehydro-3-deoxy-6-phospho-D-gluconate. 6-Phospho-D-gluconate <=> 2-Dehydro-3-deoxy-6-phospho-D-gluconate + H2O (R02036, EC 4.2.1.12). Catalysed by phosphogluconate dehydratase: edd (KSS93_24215).
(4) 2-Dehydro-3-deoxy-6-phospho-D-gluconate <=> D-Glyceraldehyde 3-phosphate + Pyruvate (R05605, EC 4.1.2.14). Catalysed by 2-dehydro-3-deoxyphosphogluconate aldolase / (4S)-4-hydroxy-2-oxoglutarate aldolase: KSS93_24145.

## Further reactions
D-Fructose 1,6-bisphosphate <=> D-Glyceraldehyde 3-phosphate. D-Fructose 1,6-bisphosphate <=> Glycerone phosphate + D-Glyceraldehyde 3-phosphate (R01068, EC 4.1.2.13). Catalysed by fructose-bisphosphate aldolase, class II: fba (KSS93_04305).
D-Ribose 5-phosphate <=> 5-Phospho-alpha-D-ribose 1-diphosphate. ATP + D-Ribose 5-phosphate <=> AMP + 5-Phospho-alpha-D-ribose 1-diphosphate (R01049, EC 2.7.6.1). Catalysed by ribose-phosphate pyrophosphokinase: KSS93_25575.
D-Glyceraldehyde 3-phosphate => 3-Phospho-D-glycerate. D-Glyceraldehyde 3-phosphate + NADP+ + H2O <=> 3-Phospho-D-glycerate + NADPH + H+ (R01058, EC 1.2.1.9). Catalysed by glyceraldehyde-3-phosphate dehydrogenase (NADP+): KSS93_16370.
D-Fructose 1,6-bisphosphate => D-Fructose 6-phosphate. D-Fructose 1,6-bisphosphate + H2O <=> D-Fructose 6-phosphate + Orthophosphate (R00762, EC 3.1.3.11). Catalysed by fructose-1,6-bisphosphatase I: KSS93_03895.
alpha-D-Glucose 6-phosphate <=> beta-D-Fructose 6-phosphate (R02740, EC 5.3.1.9). Catalysed by glucose-6-phosphate isomerase: pgi.
D-Gluconic acid => 6-Phospho-D-gluconate. ATP + D-Gluconic acid <=> ADP + 6-Phospho-D-gluconate (R01737, EC 2.7.1.12). Catalysed by gluconokinase: KSS93_17115.
D-Gluconic acid <=> 2-Keto-D-gluconic acid. D-Gluconic acid + NADP+ <=> 2-Keto-D-gluconic acid + NADPH + H+ (R01739, EC 1.1.1.215). Catalysed by glyoxylate/hydroxypyruvate/2-ketogluconate reductase: KSS93_07640.
D-Gluconic acid => 2-Keto-D-gluconic acid. D-Gluconic acid + FAD <=> 2-Keto-D-gluconic acid + FADH2 (R01741, EC 1.1.99.3). Catalysed by gluconate 2-dehydrogenase alpha chain: KSS93_13395; gluconate 2-dehydrogenase gamma chain: KSS93_13400.
D-Glycerate => 2-Phospho-D-glycerate. D-Glycerate + ATP <=> 2-Phospho-D-glycerate + ADP (R08572, EC 2.7.1.165). Catalysed by glycerate 2-kinase: KSS93_21395.
D-Glucono-1,5-lactone => D-Gluconic acid. D-Glucono-1,5-lactone + H2O <=> D-Gluconic acid (R01519, EC 3.1.1.17). Catalysed by gluconolactonase: KSS93_15765.
D-Ribose <=> D-Ribose 5-phosphate. ATP + D-Ribose <=> ADP + D-Ribose 5-phosphate (R01051, EC 2.7.1.15). Catalysed by ribokinase: rbsK (KSS93_19515).
alpha-D-Ribose 1-phosphate <=> D-Ribose 5-phosphate (R01057, EC 5.4.2.2). Catalysed by phosphoglucomutase: pgm (KSS93_16025); phosphomannomutase / phosphoglucomutase: KSS93_02560.
2-Amino-2-deoxy-D-gluconate => 2-Dehydro-3-deoxy-D-gluconate. 2-Amino-2-deoxy-D-gluconate <=> 2-Dehydro-3-deoxy-D-gluconate + Ammonia (R01544, EC 4.3.1.9). Catalysed by glucosaminate ammonia-lyase: trxB (KSS93_25260).
Deoxyribose <=> 2-Deoxy-D-ribose 5-phosphate. 2-Deoxy-D-ribose 5-phosphate + ADP <=> Deoxyribose + ATP (R02750, EC 2.7.1.15). Catalysed by ribokinase: rbsK.
D-Glucose => D-Glucono-1,5-lactone. D-Glucose + Ubiquinone <=> D-Glucono-1,5-lactone + Ubiquinol (R06620, EC 1.1.5.2). Catalysed by quinoprotein glucose dehydrogenase: KSS93_08935.
D-Ribose 1,5-bisphosphate => 5-Phospho-alpha-D-ribose 1-diphosphate. D-Ribose 1,5-bisphosphate + ATP <=> 5-Phospho-alpha-D-ribose 1-diphosphate + ADP (R06836, EC 2.7.4.23). Catalysed by ribose 1,5-bisphosphokinase: phnN (KSS93_21990).

Name of this pathway: Pentose phosphate pathway - Pseudomonas xanthosomatis
KEGG pathway pxa00030
Class: Metabolism > Carbohydrate metabolism

## Modules complete in this genome
Pentose phosphate pathway (Pentose phosphate cycle) (M00004)
PRPP biosynthesis, ribose-5P => PRPP (M00005)
Pentose phosphate pathway, oxidative phase, glucose-6P => ribulose-5P (M00006)
Pentose phosphate pathway, non-oxidative phase, fructose-6P => ribose-5P (M00007)
Entner-Doudoroff pathway, glucose-6P => glyceraldehyde-3P + pyruvate (M00008)
